L-kynurenine degradation in Aotus nancymaae

Class: Amino-acid degradation. Proteins placed by automatic annotation (unreviewed entries).

Sub-pathway: L-alanine and anthranilate from L-kynurenine
Step 1 of 1: kynureninase (EC 3.7.1.3). Genes: KYNU (A0A2K5EUM3)
  L-kynurenine + H2O = anthranilate + L-alanine + H(+) [RHEA:16813]
  3-hydroxy-L-kynurenine + H2O = 3-hydroxyanthranilate + L-alanine + H(+) [RHEA:25143]
Step 1 of 1: kynureninase (EC 3.7.1.3). Genes: KYNU (A0A2K5EUJ6)
  3-hydroxy-L-kynurenine + H2O = 3-hydroxyanthranilate + L-alanine + H(+) [RHEA:25143]
  L-kynurenine + H2O = anthranilate + L-alanine + H(+) [RHEA:16813]

Sub-pathway: kynurenate from L-kynurenine
Step 1 of 2: kynurenine--oxoglutarate transaminase (EC 2.6.1.7); cysteine-S-conjugate beta-lyase (EC 4.4.1.13); kynurenine--glyoxylate transaminase (EC 2.6.1.63). Genes: ENSANAG00000021709.1 (A0A2K5CEV2)
  L-kynurenine + 2-oxoglutarate = kynurenate + L-glutamate + H2O [RHEA:65560]
  an S-substituted L-cysteine + H2O = a thiol + pyruvate + NH4(+) [RHEA:18121]
  L-kynurenine + glyoxylate = kynurenate + glycine + H2O [RHEA:65896]
  3-hydroxy-L-kynurenine + glyoxylate = xanthurenate + glycine + H2O [RHEA:65900]
